Organism: Arabidopsis thaliana
Source: MapMan bin assignment (MapMan store resource 532)

Genes assigned to this bin (6):
AT1G18990 AT1G08800 AT5G16720 AT1G70750 AT2G30690 AT1G74830

MapMan bin: Cytoskeleton organisation > microfilament network > myosin microfilament-based motor protein activities > myosin receptor (MyoB)
Identifier: 20.2.4.3
Parent bin: Cytoskeleton organisation > microfilament network > myosin microfilament-based motor protein activities
